MapMan bin: Photosynthesis > calvin cycle > ribulose-1,5-bisphosphat carboxylase/oxygenase (RuBisCo) activity > RuBisCo assembly > assembly factor (BSD2)
Species: Lolium perenne
Database: MapMan bin assignment (PLAZA 5.0)
Identifier: 1.2.1.2.7
Parent bin: Photosynthesis > calvin cycle > ribulose-1,5-bisphosphat carboxylase/oxygenase (RuBisCo) activity > RuBisCo assembly

Genes assigned to this bin (1):
- V3.Lp_chr7_0.1G8574
